# Golga2
Organism: Mus musculus (translated from human by orthology)
Evidence: text mining, prediction, high-throughput screens or automatic expansion of pathway diagrams; not curated as such by hand
Identifier: A0A6I8MX07

Text-mined or predicted regulation:
1. Gsk3b (Glycogen synthase kinase-3 beta) acts on Golga2 [NetworKIN; PMID 17570479]
2. Mapk8 acts on Golga2 [NetworKIN; PMID 17570479]
3. Transcription factors without a cited paper, each regulates transcription of Golga2: Ctcf, Egr1, Sox2, Tfap2c, Znf263 [PAZAR, DoRothEA confidence D]; Nrf1 [ENCODE-proximal]; Stat1 [HOCOMOCO, PAZAR, DoRothEA confidence C]